Anaplerotic Reactions in Novispirillum itersonii subsp itersonii ATCC 12639
Subsystem of EMBL GEMs Novispirillum itersonii subsp itersonii ATCC 12639, a genome-scale metabolic model of Novispirillum itersonii subsp itersonii ATCC 12639. It holds 4 reactions and 6 genes.
The model file names no subsystems; reactions are grouped by the subsystem or pathway that their identifiers have in BiGG, VMH, KEGG or MetaCyc, so a group may be only a fragment of its pathway.

1. Malic enzyme (NADP), EC 1.1.1.40
   L-Malate + NADP+ → CO2 + NADPH + Pyruvate  (cytosol)
   Genes: WP_019644373.1 or WP_019645970.1

2. Inorganic diphosphatase, EC 3.6.1.1
   H2O + Diphosphate → H+ + 2 Phosphate  (cytosol)
   Genes: WP_019643810.1 or WP_019645299.1 or WP_019645918.1

3. Inorganic triphosphatase, EC 3.6.1.25
   H2O + Inorganic triphosphate → H+ + Phosphate + Diphosphate  (cytosol)
   Genes: WP_019643810.1 or WP_019645299.1

4. Phosphoenolpyruvate carboxykinase, EC 4.1.1.49
   ATP + Oxaloacetate → ADP + CO2 + Phosphoenolpyruvate  (cytosol)
   Genes: WP_019644967.1

Genes: WP_019644373.1, WP_019645970.1, WP_019643810.1, WP_019645299.1, WP_019645918.1, WP_019644967.1